Oxidative phosphorylation in Achromobacter dolens

Class: Energy metabolism. Proteins placed by automatic annotation (unreviewed entries).

Member: cytochrome-c oxidase (EC 7.1.1.9). Genes: ccoN1 (LMG26841_00097, A0A6S7C0Y6), ctaD (LMG26841_02135, A0A6S7CL68)
  4 Fe(II)-[cytochrome c] + O2 + 8 H(+)(in) = 4 Fe(III)-[cytochrome c] + 2 H2O + 4 H(+)(out) [RHEA:11436]
Other members. Genes: ccoP (LMG26841_00100, A0A6S7BRY6)
